Valine, leucine, and isoleucine metabolism in Mucilaginibacter mallensis MP1X4
Subsystem of EMBL GEMs Mucilaginibacter mallensis MP1X4, a genome-scale metabolic model of Mucilaginibacter mallensis MP1X4. It holds 19 reactions and 14 genes.
The model file names no subsystems; reactions are grouped by the subsystem or pathway that their identifiers have in BiGG, VMH, KEGG or MetaCyc, so a group may be only a fragment of its pathway.

1. 3-hydroxyisobutyryl-CoA hydrolase (3HBCOAHL), EC 3.1.2.4
   H2O + (S)-3-Hydroxyisobutyryl-CoA -> CoA + H+ + 3-Hydroxy-2-methylpropanoate  (cytosol)

2. Acetolactate synthase (ACLS), EC 2.2.1.6
   H+ + 2 Pyruvate -> (S)-2-Acetolactate + CO2  (cytosol)
   Genes: WP_091376914.1 and WP_091376917.1

3. Ketol-acid reductoisomerase (2,3-dihydroxy-3-methylbutanoate) (KARA1), EC 1.1.1.86
   (R)-2,3-Dihydroxy-3-methylbutanoate + NADP+ <-> (S)-2-Acetolactate + H+ + NADPH  (cytosol)

4. Acyl CoA dehydrogenase  isobutyryl CoA (ACOADH2), EC 1.3.99.2
   O2 + 2 Isobutyryl-CoA -> 2 H2O + 2 2-Methylprop-2-enoyl-CoA  (cytosol)
   Genes: WP_091376070.1 or WP_091380030.1

5. Dihydroxy-acid dehydratase (2,3-dihydroxy-3-methylbutanoate) (DHAD1), EC 4.2.1.9
   (R)-2,3-Dihydroxy-3-methylbutanoate -> 3-Methyl-2-oxobutanoate + H2O  (cytosol)
   Genes: WP_091380796.1

6. 2-isopropylmalate synthase (IPPS), EC 2.3.3.13
   3-Methyl-2-oxobutanoate + Acetyl-CoA + H2O -> 3-Carboxy-3-hydroxy-4-methylpentanoate + CoA + H+  (cytosol)
   Genes: WP_091376955.1

7. 2-isopropylmalate hydratase (IPPMIb), EC 4.2.1.33
   2-Isopropylmaleate + H2O <-> 3-Carboxy-3-hydroxy-4-methylpentanoate  (cytosol)
   Genes: WP_091376927.1 and WP_091380801.1

8. Valine dehydrogenase (VALDHr), EC 1.4.1.23, 1.4.1.9
   H2O + NAD+ + L-Valine <-> 3-Methyl-2-oxobutanoate + H+ + NADH + Ammonium  (cytosol)
   Genes: WP_091371276.1

9. Valine transaminase (VALTA), EC 2.6.1.6
   2-Oxoglutarate + L-Valine <-> 3-Methyl-2-oxobutanoate + L-Glutamate  (cytosol)
   Genes: WP_091368453.1 or WP_091370830.1

10. Isoleucine transaminase (ILETA), EC 2.6.1.42
   2-Oxoglutarate + L-Isoleucine <-> (S)-3-Methyl-2-oxopentanoate + L-Glutamate  (cytosol)
   Genes: WP_091368453.1 or WP_091370830.1

11. Leucine transaminase (LEUTA), EC 2.6.1.67
   2-Oxoglutarate + L-Leucine <-> 4-Methyl-2-oxopentanoate + L-Glutamate  (cytosol)
   Genes: WP_091368453.1 or WP_091370830.1

12. L leucine dehydrogenase (LLEUDr), EC 1.4.1.9
   H2O + L-Leucine + NAD+ <-> 4-Methyl-2-oxopentanoate + H+ + NADH + Ammonium  (cytosol)
   Genes: WP_091371276.1

13. 3-isopropylmalate dehydrogenase (IPMD), EC 1.1.1.85
   3-Carboxy-2-hydroxy-4-methylpentanoate + NAD+ -> 3-Carboxy-4-methyl-2-oxopentanoate + H+ + NADH  (cytosol)
   Genes: WP_091376930.1

14. 2-Oxo-4-methyl-3-carboxypentanoate decarboxylation (OMCDC), EC 1.1.1.85
   3-Carboxy-4-methyl-2-oxopentanoate + H+ -> 4-Methyl-2-oxopentanoate + CO2  (cytosol)
   Genes: none (spontaneous)

15. 3-isopropylmalate dehydratase (IPPMIa), EC 4.2.1.33
   3-Carboxy-2-hydroxy-4-methylpentanoate <-> 2-Isopropylmaleate + H2O  (cytosol)
   Genes: WP_091376927.1 and WP_091380801.1

16. L-threonine deaminase (THRD_L), EC 4.3.1.19
   L-Threonine -> 2-Oxobutanoate + Ammonium  (cytosol)
   Genes: WP_091368425.1 or WP_091376957.1

17. 2-aceto-2-hydroxybutanoate synthase (ACHBS), EC 2.2.1.6
   2-Oxobutanoate + H+ + Pyruvate -> (S)-2-Aceto-2-hydroxybutanoate + CO2  (cytosol)
   Genes: WP_091376914.1 and WP_091376917.1

18. Ketol-acid reductoisomerase (2-Acetolactate) (KARA2), EC 1.1.1.86
   (S)-2-Aceto-2-hydroxybutanoate + H+ + NADPH <-> (R)-2,3-Dihydroxy-3-methylpentanoate + NADP+  (cytosol)

19. Dihydroxy-acid dehydratase (2,3-dihydroxy-3-methylpentanoate) (DHAD2), EC 4.2.1.9
   (R)-2,3-Dihydroxy-3-methylpentanoate -> (S)-3-Methyl-2-oxopentanoate + H2O  (cytosol)
   Genes: WP_091380796.1